One subsystem of AGORA2 Coprococcus eutactus ERR1204040, a genome-scale metabolic model of Coprococcus eutactus ERR1204040, version 2.01: 11 reactions and 10 genes.

- N6-(1,2-Dicarboxyethyl)-AMP ⇌ AMP + Fumarate in the cytosol. adenylsuccinate lyase (EC 4.3.2.2), encoded by ERR1204040.contigs.RAST.CDS.1451. Rhea 16856; KEGG R01083; MetaNetX MNXR95493.
- (S)-2-[5-Amino-1-(5-phospho-D-ribosyl)imidazole-4-carboxamido]succinate ⇌ 5-Amino-1-(5-Phospho-D-ribosyl)imidazole-4-carboxamide + Fumarate in the cytosol. adenylosuccinate lyase (EC 4.3.2.2), encoded by ERR1204040.contigs.RAST.CDS.1451. MetaNetX MNXR95494.
- 10-Formyltetrahydrofolate + 5-Amino-1-(5-Phospho-D-ribosyl)imidazole-4-carboxamide ⇌ 5-Formamido-1-(5-phospho-D-ribosyl)imidazole-4-carboxamide + 5,6,7,8-Tetrahydrofolate in the cytosol. Phosphoribosylaminoimidazolecarboxamide Formyltransferase (EC 2.1.2.3), encoded by ERR1204040.contigs.RAST.CDS.2441 and ERR1204040.contigs.RAST.CDS.2441. Rhea 22195; KEGG R04560; MetaNetX MNXR95639.
- H2O + IMP ⇌ 5-Formamido-1-(5-phospho-D-ribosyl)imidazole-4-carboxamide in the cytosol. IMP Cyclohydrolase (EC 2.1.2.3, 3.5.4.10), encoded by ERR1204040.contigs.RAST.CDS.2441 and ERR1204040.contigs.RAST.CDS.2441. Rhea 18448; KEGG R01127; MetaNetX MNXR100783.
- L-glutamine + H2O + 5-Phospho-alpha-D-ribose 1-diphosphate → L-glutamate + Diphosphate + 5-Phospho-beta-D-ribosylamine in the cytosol. Glutamine Phosphoribosyldiphosphate Amidotransferase (EC 2.4.2.14), encoded by ERR1204040.contigs.RAST.CDS.1453 or ERR1204040.contigs.RAST.CDS.1243. Rhea 14908; KEGG R01072; MetaNetX MNXR100287.
- ATP + Glycine + 5-Phospho-beta-D-ribosylamine → ADP + N1-(5-Phospho-D-ribosyl)glycinamide + H+ + phosphate in the cytosol. phosphoribosylglycinamide synthetase (EC 6.3.4.13), encoded by ERR1204040.contigs.RAST.CDS.174. MetaNetX MNXR69784.
- 10-Formyltetrahydrofolate + N1-(5-Phospho-D-ribosyl)glycinamide → N2-Formyl-N1-(5-phospho-D-ribosyl)glycinamide + H+ + 5,6,7,8-Tetrahydrofolate in the cytosol. phosphoribosylglycinamide formyltransferase, irreversible (EC 2.1.2.2), encoded by ERR1204040.contigs.RAST.CDS.173. MetaNetX MNXR2551.
- ATP + N2-Formyl-N1-(5-phospho-D-ribosyl)glycinamide + L-glutamine + H2O → ADP + 2-(Formamido)-N1-(5-phospho-D-ribosyl)acetamidine + L-glutamate + H+ + phosphate in the cytosol. Phosphoribosylformylglycinamidine Synthase (EC 6.3.5.3), encoded by ERR1204040.contigs.RAST.CDS.1052 and ERR1204040.contigs.RAST.CDS.1052 and unknown gene. MetaNetX MNXR103165.
- ATP + 2-(Formamido)-N1-(5-phospho-D-ribosyl)acetamidine → ADP + 5-amino-1-(5-phospho-D-ribosyl)imidazole + 2 H+ + phosphate in the cytosol. phosphoribosylaminoimidazole synthase (EC 6.3.3.1), encoded by ERR1204040.contigs.RAST.CDS.172. MetaNetX MNXR103157.
- 5-amino-1-(5-phospho-D-ribosyl)imidazole + ATP + Bicarbonate → 5-amino-1-(5-phospho-D-ribosyl)imidazole-4-carboxylate + ADP + H+ + phosphate in the cytosol. Phosphoribosylaminoimidazole carboxylase (EC 4.1.1.21), encoded by unknown gene and ERR1204040.contigs.RAST.CDS.163. MetaNetX MNXR79878.
- 5-amino-1-(5-phospho-D-ribosyl)imidazole-4-carboxylate + L-aspartate + ATP → (S)-2-[5-Amino-1-(5-phospho-D-ribosyl)imidazole-4-carboxamido]succinate + ADP + H+ + phosphate in the cytosol. phosphoribosylaminoimidazolesuccinocarboxamide synthase (EC 6.3.2.6), encoded by ERR1204040.contigs.RAST.CDS.2853. MetaNetX MNXR103158.

Subsystem: Purine synthesis